Organism: Cucumis sativus
Source: MapMan bin assignment (MapMan store resource 536)

Genes assigned to this bin (1):
- csav3_4g025900

MapMan bin: RNA biosynthesis > organelle machinery > RNA polymerase activities > plastid-encoded RNA polymerase (PEP) complex > regulatory co-factor components > component TAC13
Identifier: 15.6.1.2.3.3
Parent bin: RNA biosynthesis > organelle machinery > RNA polymerase activities > plastid-encoded RNA polymerase (PEP) complex > regulatory co-factor components
